# RNA biosynthesis > transcriptional regulation > transcriptional repression > transcriptional co-repressor (AFP/NINJA)

Organism: Aegilops tauschii
Source: MapMan bin assignment (PLAZA 5.0)

Genes assigned to this bin (3):
- AET1Gv20937200
- AET4Gv20612500
- AET4Gv20613300

Identifier: 15.5.51.3
Parent bin: RNA biosynthesis > transcriptional regulation > transcriptional repression
